L-tryptophan degradation via kynurenine pathway in Comamonas antarctica

Class: Amino-acid degradation. Proteins placed by automatic annotation (unreviewed entries).

Sub-pathway: L-kynurenine from L-tryptophan
Step 1 of 2: tryptophan 2,3-dioxygenase (EC 1.13.11.11). Genes: kynA (HUK68_05095, A0A6N1X3K2)
  L-tryptophan + O2 = N-formyl-L-kynurenine [RHEA:24536]
Step 2 of 2: arylformamidase (EC 3.5.1.9). Genes: kynB (HUK68_05110, A0A6N1X1U3)
  N-formyl-L-kynurenine + H2O = L-kynurenine + formate + H(+) [RHEA:13009]
